Flp/Tad pili in Aquicella siphonis SGT-108

Genome GCF_902459485.1 (Gammaproteobacteria); 1 of 12 orthologous groups present.

- TadD, Flp/Tad pilus assembly pilotin TadD, contains TPR repeats (COG5010): AQULUS_RS05075 (WP_148339009.1, 931 aa)
Not found in this genome: CpaA (COG4960), CpaB (COG3745), CpaC (COG4964), CpaE (COG4963), CpaF (COG4962), Flp (COG3847), RcpB (COG6008), TadB (COG4965), TadC (COG2064), TadE (COG4961), TadF (COG6007)
